Organism: Sagittula stellata E-37. Proteins placed by automatic annotation (unreviewed entries).

Sub-pathway: pyridoxal 5'-phosphate from pyridoxine 5'-phosphate
Step 1 of 1: pyridoxal 5'-phosphate synthase (EC 1.4.3.5). Genes: pdxH (SSE37_06374, A3K690)
  pyridoxine 5'-phosphate + O2 = pyridoxal 5'-phosphate + H2O2 [RHEA:15149]
  pyridoxamine 5'-phosphate + O2 + H2O = pyridoxal 5'-phosphate + H2O2 + NH4(+) [RHEA:15817]

Pathway: pyridoxal 5'-phosphate salvage (cofactor metabolism) in Sagittula stellata E-37.
